microRNA family: miR-22 (seed AGCUGCC)
Species: Pan troglodytes
Database: TargetScanHuman 8.0
Description: Members: ptr-miR-22 AAGCUGCCAGUUGAAGAACUGU
Method: default predictions from seed matches in 3' UTRs; a lower score predicts stronger repression; sites lie in this species' sequence aligned to the human 3' UTR, and genes are matched by the human symbol

Cumulative weighted context++ score -0.4 or lower (140):
- ASB6 (ankyrin repeat and SOCS box containing 6)
- SLC35E4 (solute carrier family 35 member E4)
- PLCXD3 (phosphatidylinositol specific phospholipase C X domain containing 3)
- PROX1 (prospero homeobox 1)
- SIRT1 (sirtuin 1)
- TRPM7 (transient receptor potential cation channel subfamily M member 7)
- AKT3 (AKT serine/threonine kinase 3)
- MPZL3 (myelin protein zero like 3)
- ZDHHC16 (zinc finger DHHC-type palmitoyltransferase 16)
- NCOA1 (nuclear receptor coactivator 1)
- DEUP1 (deuterosome assembly protein 1)
- COPS7B (COP9 signalosome subunit 7B)
- SCYL3 (SCY1 like pseudokinase 3)
- LZIC (leucine zipper and CTNNBIP1 domain containing)
- PPM1K (protein phosphatase, Mg2+/Mn2+ dependent 1K)
- XXbac-BPG32J3.20
- STAG2 (STAG2 cohesin complex component)
- DNAJC27 (DnaJ heat shock protein family (Hsp40) member C27)
- MSL2 (MSL complex subunit 2)
- ODF1 (outer dense fiber of sperm tails 1)
- ENO1 (enolase 1)
- SLC16A14 (solute carrier family 16 member 14)
- KDM3A (lysine demethylase 3A)
- LTB4R (leukotriene B4 receptor)
- GBA1 (glucosylceramidase beta 1)
- FBXO41 (F-box protein 41)
- BATF3 (basic leucine zipper ATF-like transcription factor 3)
- CATSPERG (cation channel sperm associated auxiliary subunit gamma)
- SMLR1 (small leucine rich protein 1)
- PDIK1L (PDLIM1 interacting kinase 1 like)
- NAA20 (N-alpha-acetyltransferase 20, NatB catalytic subunit)
- MOCS1 (molybdenum cofactor synthesis 1)
- SACK1F (scaffolding CK1 anchoring protein F)
- DAW1 (dynein assembly factor with WD repeats 1)
- BRWD3 (bromodomain and WD repeat domain containing 3)
- PRPF38A (pre-mRNA processing factor 38A)
- RGS2 (regulator of G protein signaling 2)
- WRNIP1 (WRN helicase interacting protein 1)
- PFDN6 (prefoldin subunit 6)
- TTC31 (tetratricopeptide repeat domain 31)
- UNK (unk zinc finger)
- RSBN1 (round spermatid basic protein 1)
- KCNK12 (potassium two pore domain channel subfamily K member 12)
- IL13RA1 (interleukin 13 receptor subunit alpha 1)
- ESR1 (estrogen receptor 1)
- PPP1R15B (protein phosphatase 1 regulatory subunit 15B)
- LRCH1 (leucine rich repeats and calponin homology domain containing 1)
- TRIB2 (tribbles pseudokinase 2)
- GRM5 (glutamate metabotropic receptor 5)
- MTHFR (methylenetetrahydrofolate reductase)
- LAS1L (LAS1 like ribosome biogenesis factor)
- EIF4EBP3 (eukaryotic translation initiation factor 4E binding protein 3)
- PTEN (phosphatase and tensin homolog)
- ZNF740 (zinc finger protein 740)
- NHP2 (NHP2 ribonucleoprotein)
- C5orf24
- FRAT2 (FRAT regulator of WNT signaling pathway 2)
- LRRC16A
- TRUB1 (TruB pseudouridine synthase family member 1)
- ZBTB39 (zinc finger and BTB domain containing 39)
- LAMC1 (laminin subunit gamma 1)
- KIAA0040 (KIAA0040)
- EMILIN3 (elastin microfibril interfacer 3)
- GHRHR (growth hormone releasing hormone receptor)
- RPS3 (ribosomal protein S3)
- LRMDA (leucine rich melanocyte differentiation associated)
- PALM (paralemmin)
- H3-3B (H3.3 histone B)
- ARPC5 (actin related protein 2/3 complex subunit 5)
- BTG1 (BTG anti-proliferation factor 1)
- IL17RD (interleukin 17 receptor D)
- WARS2 (tryptophanyl tRNA synthetase 2, mitochondrial)
- NUDT4 (nudix hydrolase 4)
- DPM2 (dolichyl-phosphate mannosyltransferase subunit 2, regulatory)
- SYNE1 (spectrin repeat containing nuclear envelope protein 1)
- LRRC73 (leucine rich repeat containing 73)
- RFXANK (regulatory factor X associated ankyrin containing protein)
- NCMAP (non-compact myelin associated protein)
- RAPGEFL1 (Rap guanine nucleotide exchange factor like 1)
- OGN (osteoglycin)
- CCNJL (cyclin J like)
- H3-5P (H3.5 histone, pseudogene)
- LIN7C (lin-7 homolog C, crumbs cell polarity complex component)
- DDIT4 (DNA damage inducible transcript 4)
- NTRK2 (neurotrophic receptor tyrosine kinase 2)
- ELOVL6 (ELOVL fatty acid elongase 6)
- NYAP2 (neuronal tyrosine-phosphorylated phosphoinositide-3-kinase adaptor 2)
- ERBB3 (erb-b2 receptor tyrosine kinase 3)
- CBL (Cbl proto-oncogene)
- C17H17orf58 (chromosome 17 C17orf58 homolog)
- A4GNT (alpha-1,4-N-acetylglucosaminyltransferase)
- RIMS4 (regulating synaptic membrane exocytosis 4)
- GATM (glycine amidinotransferase)
- SNAI1 (snail family transcriptional repressor 1)
- TACR3 (tachykinin receptor 3)
- CDX2 (caudal type homeobox 2)
- FUT9 (fucosyltransferase 9)
- RBM15 (RNA binding motif protein 15)
- CLIP2 (CAP-Gly domain containing linker protein 2)
- FBXO46 (F-box protein 46)
- CSF1R (colony stimulating factor 1 receptor)
- LGALS1 (galectin 1)
- ACER3 (alkaline ceramidase 3)
- MALL (mal, T cell differentiation protein like)
- ANKRD13A (ankyrin repeat domain 13A)
- ATP8A1 (ATPase phospholipid transporting 8A1)
- DPY30 (dpy-30 histone methyltransferase complex regulatory subunit)
- IL31 (interleukin 31)
- MTMR2 (myotubularin related protein 2)
- PDSS1 (decaprenyl diphosphate synthase subunit 1)
- CENPV (centromere protein V)
- NUS1 (NUS1 dehydrodolichyl diphosphate synthase subunit)
- IRF5 (interferon regulatory factor 5)
- KIRREL3 (kirre like nephrin family adhesion molecule 3)
- DNAJB5 (DnaJ heat shock protein family (Hsp40) member B5)
- IKZF4 (IKAROS family zinc finger 4)
- HOMER1 (homer scaffold protein 1)
- EPB41L2 (erythrocyte membrane protein band 4.1 like 2)
- C19orf70
- TYRO3 (TYRO3 protein tyrosine kinase)
- KLF6 (KLF transcription factor 6)
- FBXL19 (F-box and leucine rich repeat protein 19)
- YWHAZ (tyrosine 3-monooxygenase/tryptophan 5-monooxygenase activation protein zeta)
- RCOR1 (REST corepressor 1)
- MAPK14 (mitogen-activated protein kinase 14)
- CPEB1 (cytoplasmic polyadenylation element binding protein 1)
- ANKHD1-EIF4EBP3
- MAX (MYC associated factor X)
- ARRB1 (arrestin beta 1)
- AK2 (adenylate kinase 2)
- RPL14 (ribosomal protein L14)
- CYRIB (CYFIP related Rac1 interactor B)
- WDR82 (WD repeat domain 82)
- FMNL2 (formin like 2)
- RIC8B (RIC8 guanine nucleotide exchange factor B)
- CAV3 (caveolin 3)
- CCN1 (cellular communication network factor 1)
- CD207 (CD207 molecule)
- CYTH3 (cytohesin 3)
- NET1 (neuroepithelial cell transforming 1)

Score from -0.4 to -0.2 (223):
AC006486.1, AC007375.1, ACVR1B, ADAT2, ADNP, AGO1, AIFM1, AMMECR1L, ANKRD52, AP1S1, APBB2, ARHGAP19-SLIT1, ARHGEF12, ARHGEF26, ASCL1, B4GALT5, BAG5, BCL9, BCL9L, BIN1, BLOC1S1, BRSK2, C17orf85, C1orf95, CA7,
CACNG3, CACUL1, CADM3, CALCR, CAMK2G, CAMK2N1, CAMTA2, CAPN1, CASP10, CAVIN4, CBX6, CCDC149, CCNT2, CDC14A, CEBPD, CENPB, CERK, CHD7, CHD9, CIITA, CISH, CNKSR2, CNTROB, CRACDL, CSNK1A1,
CTIF, CYTH1, DGKE, DLGAP2, DNAJC16, DNM3, DOK7, DPF2, DPP10, DPYSL3, DUSP13B, EDNRA, EIF4EBP2, EMX2, EP300, EPC1, ERI2, ETV1, EXOC5, EZH1, FAM117A, FAM89B, FBRS, FBXW7, FNBP4,
FOSL2, GABBR2, GABRE, GALNT3, GJA9, GLDN, GLIPR2, GPR107, GPR161, HIF1AN, HNRNPA3, HOXA4, HOXC11, HSPA13, ICOSLG, IFFO2, INO80E, IPO7, ITGA10, ITGB3BP, KAT5, KAT6A, KAT6B, KAT7, KATNBL1,
KCNE5, KCNK10, KDM6B, KHNYN, LIF, MAGI2, MAP3K12, MAPK1, MAPK10, MAT2A, MECOM, MECP2, MEGF11, MEIS2, MON2, MTHFD2, MYCBP, MYCL, NAA10, NBR1, NECAP1, NFYA, NPAS3, NPNT, NXT2,
OSM, PALD1, PCGF5, PDAP1, PDK3, PDS5A, PHF13, PIANP, PLAGL2, POGK, PPARGC1B, PPM1L, PRELP, PRKAR2A, PTGS1, PWWP3B, RAB3C, RAB5B, RAP2B, RASL10B, RCC2, RGP1, RGS14, RMDN3, RNF150,
RNF215, RNF44, RPL36A-HNRNPH2, RPS9, SAMD12, SATB2, SCAMP1, SEC22A, SEPHS1, SH2D1B, SH3BP5L, SH3PXD2A, SKI, SLC16A2, SLC24A2, SLC2A1, SLC39A2, SLC48A1, SLC6A1, SLC6A17, SLC7A2, SLC7A7, SMAP1, SMG7, SNAP91,
SNRK, SOCS2, SPOCK1, SRSF10, STK26, STK39, STOX2, STX4, SV2A, TAGLN, TEF, TESK2, TGFBR1, TGM6, THAP1, THSD7A, TIAM1, TLK2, TMED4, TMEM33, TMOD3, TMPRSS11A, TNFRSF13C, TNFRSF1B, TNFSF15,
TNKS2, TOM1, TP53, TP53INP1, TTC9, TTYH3, TUB, UBALD1, UGCG, ULK2, UNC79, VSNL1, WAPL, WASF1, WDTC1, WNT10B, WWC2, ZCCHC14, ZMYM4, ZNF106, ZNF609, ZNF618, ZNHIT6

Score weaker than -0.2, or not scored (237):
SLC2A12, TBC1D16, TPM3, TCF23, KIAA0319L, MTF2, HUNK, FOXD3, CCDC152, AGMAT, LPP, MYO1A, CGNL1, VEZF1, ZNF652, ALX1, TADA2A, ZFP91, ONECUT1, PRR14L, SUSD6, AC012215.1, KCTD10, SMIM12, ABCG8,
CFAP36, SEMA4F, SLC26A9, LRRN2, SP1, FSTL1, EDC3, UBE2O, SZRD1, SEC23B, WSCD1, THPO, RHOC, LRRC40, FMNL3, WNT1, TNRC6B, PAIP2B, TMEM26, RBFOX2, STYX, CNOT6L, PER1, FASLG, MMACHC,
SHISA9, ERBB4, MYO9A, ZFP36L2, NRAS, ASB14, ACVR2B, SLC35F6, ZNF704, ACVRL1, CNOT6, TBC1D2, FAM53C, PRDM16, EHD1, DBNDD2, WFIKKN2, CELF1, FBXO45, UNC5D, N4BP3, GRM1, CNOT1, RPH3AL, DNMT3A,
TBC1D12, PURB, NFIB, CCDC47, PHEX, KIAA0226, MMP24, ATOH1, PDZD4, CCDC71L, VPS53, MACROD2, JADE2, TRIM67, C6orf62, TET2, FBN2, USP46, SEC14L4, SNX21, NR3C1, CADM1, CREB1, JARID2, CASTOR2,
VPS13B, PHC1, IP6K1, TCF7L2, C1H1orf21, UBD, SFMBT2, WDFY3, KCNMB4, FZD8, PCDH1, HAUS5, CNP, RUNX1, GARRE1, ORMDL2, LOC745060, MTDH, KMT2A, SPTLC2, HNRNPH1, CLPB, PADI2, CTDSPL2, NOP9,
PLBD2, QSOX1, RGS3, ZNF827, ALG9, PER2, GTF2B, PPP1R9A, PTGIS, FBXL13, SRCAP, QTMAN, ZNF706, PNISR, MANEAL, METTL15, RSU1, HDAC4, IL6R, ARHGAP9, CSRNP3, ARHGAP26, CLIC4, UBE2N, C20orf112,
ABHD15, KB-1507C5.2, CUL3, ZFYVE9, RASSF9, GMPPB, SRL, KCNE1, HERPUD2, USP37, MCAT, MMS19, PTPN1, KATNIP, ITGB8, ADAMTS5, ETS2, HNRNPUL2, MXD1, DUSP16, FTO, PTPN9, OTUD7A, SRRD, CAMK1G,
SH3KBP1, MAPK8IP3, IGF2BP1, OLFML2A, AMOT, ANGEL2, GPBP1, NTNG1, PAX6, GPAT4, ST8SIA4, VASH1, GFRA1, DGKI, TUBB6, SGSM2, RAPGEF1, BDH1, CIAO2A, MEX3A, TP63, CABP7, PAFAH1B2, CDC6, PACRGL,
PRCP, ZNRF2, N4BP2, FBXO34, MED19, ZBTB47, DDRGK1, NXPH3, CDK13, MED28, FEM1B, ALDH5A1, SNX18, SLC24A4, EYA3, PIP4K2B, KHDRBS2, PDE5A, F2, CDH5, PLEKHA6, CECR2, SORCS1, KCNH1, HIPK1,
USP47, MPV17L, LRRC1, CD72, TMEM50B, FOXP1, OLA1, PCNP, LSG1, AIDA, MR1, THRA
